N(7)-methylguanine-tRNA biosynthesis in Teichococcus rhizosphaerae

Class: tRNA modification. Proteins placed by automatic annotation (unreviewed entries).

Member: tRNA (guanine(46)-N(7))-methyltransferase (EC 2.1.1.33). Genes: trmB (CR162_11775, A0A2C7ACL5)
  guanosine(46) in tRNA + S-adenosyl-L-methionine = N(7)-methylguanosine(46) in tRNA + S-adenosyl-L-homocysteine [RHEA:42708]
